# Sme2.5_00298.1_g00007.1 targets (part 1 of 3)

Organism: Solanum melongena
Source: PlantRegMap
Method: promoter scan with the factor's binding motif, no further support

Genes with the motif in their promoter (2821):
Sme2.5_00001.1_g00032.1, Sme2.5_00001.1_g00047.1, Sme2.5_00002.1_g00045.1, Sme2.5_00002.1_g00053.1, Sme2.5_00003.1_g00048.1, Sme2.5_00003.1_g00049.1, Sme2.5_00004.1_g00014.1, Sme2.5_00004.1_g00020.1, Sme2.5_00004.1_g00031.1, Sme2.5_00006.1_g00018.1, Sme2.5_00006.1_g00027.1, Sme2.5_00006.1_g00049.1, Sme2.5_00007.1_g00011.1, Sme2.5_00007.1_g00027.1, Sme2.5_00008.1_g00023.1, Sme2.5_00009.1_g00021.1, Sme2.5_00009.1_g00026.1, Sme2.5_00010.1_g00014.1, Sme2.5_00010.1_g00025.1, Sme2.5_00010.1_g00034.1, Sme2.5_00011.1_g00046.1, Sme2.5_00012.1_g00021.1, Sme2.5_00012.1_g00031.1, Sme2.5_00013.1_g00006.1, Sme2.5_00015.1_g00029.1,
Sme2.5_00017.1_g00020.1, Sme2.5_00017.1_g00049.1, Sme2.5_00018.1_g00015.1, Sme2.5_00018.1_g00029.1, Sme2.5_00022.1_g00001.1, Sme2.5_00023.1_g00021.1, Sme2.5_00026.1_g00015.1, Sme2.5_00027.1_g00005.1, Sme2.5_00028.1_g00021.1, Sme2.5_00028.1_g00024.1, Sme2.5_00028.1_g00027.1, Sme2.5_00030.1_g00011.1, Sme2.5_00030.1_g00015.1, Sme2.5_00032.1_g00010.1, Sme2.5_00032.1_g00019.1, Sme2.5_00034.1_g00008.1, Sme2.5_00035.1_g00021.1, Sme2.5_00036.1_g00028.1, Sme2.5_00036.1_g00029.1, Sme2.5_00037.1_g00011.1, Sme2.5_00037.1_g00021.1, Sme2.5_00037.1_g00023.1, Sme2.5_00038.1_g00004.1, Sme2.5_00038.1_g00007.1, Sme2.5_00039.1_g00017.1,
Sme2.5_00039.1_g00021.1, Sme2.5_00043.1_g00003.1, Sme2.5_00044.1_g00014.1, Sme2.5_00046.1_g00023.1, Sme2.5_00047.1_g00006.1, Sme2.5_00047.1_g00018.1, Sme2.5_00048.1_g00026.1, Sme2.5_00050.1_g00015.1, Sme2.5_00051.1_g00004.1, Sme2.5_00051.1_g00005.1, Sme2.5_00051.1_g00007.1, Sme2.5_00053.1_g00012.1, Sme2.5_00054.1_g00015.1, Sme2.5_00055.1_g00006.1, Sme2.5_00056.1_g00019.1, Sme2.5_00057.1_g00001.1, Sme2.5_00057.1_g00021.1, Sme2.5_00058.1_g00008.1, Sme2.5_00059.1_g00007.1, Sme2.5_00061.1_g00022.1, Sme2.5_00063.1_g00015.1, Sme2.5_00064.1_g00004.1, Sme2.5_00065.1_g00022.1, Sme2.5_00068.1_g00004.1, Sme2.5_00071.1_g00001.1,
Sme2.5_00073.1_g00009.1, Sme2.5_00074.1_g00004.1, Sme2.5_00075.1_g00014.1, Sme2.5_00075.1_g00027.1, Sme2.5_00075.1_g00029.1, Sme2.5_00076.1_g00018.1, Sme2.5_00079.1_g00015.1, Sme2.5_00081.1_g00025.1, Sme2.5_00082.1_g00002.1, Sme2.5_00082.1_g00028.1, Sme2.5_00085.1_g00003.1, Sme2.5_00087.1_g00025.1, Sme2.5_00087.1_g00026.1, Sme2.5_00088.1_g00010.1, Sme2.5_00090.1_g00005.1, Sme2.5_00090.1_g00019.1, Sme2.5_00092.1_g00013.1, Sme2.5_00093.1_g00011.1, Sme2.5_00095.1_g00016.1, Sme2.5_00096.1_g00002.1, Sme2.5_00096.1_g00020.1, Sme2.5_00097.1_g00018.1, Sme2.5_00098.1_g00007.1, Sme2.5_00103.1_g00030.1, Sme2.5_00103.1_g00031.1,
Sme2.5_00104.1_g00008.1, Sme2.5_00104.1_g00015.1, Sme2.5_00105.1_g00004.1, Sme2.5_00105.1_g00019.1, Sme2.5_00105.1_g00027.1, Sme2.5_00107.1_g00009.1, Sme2.5_00108.1_g00008.1, Sme2.5_00113.1_g00003.1, Sme2.5_00113.1_g00020.1, Sme2.5_00118.1_g00017.1, Sme2.5_00119.1_g00013.1, Sme2.5_00121.1_g00003.1, Sme2.5_00124.1_g00013.1, Sme2.5_00125.1_g00003.1, Sme2.5_00126.1_g00024.1, Sme2.5_00127.1_g00023.1, Sme2.5_00129.1_g00009.1, Sme2.5_00129.1_g00012.1, Sme2.5_00130.1_g00023.1, Sme2.5_00132.1_g00007.1, Sme2.5_00134.1_g00003.1, Sme2.5_00135.1_g00005.1, Sme2.5_00138.1_g00011.1, Sme2.5_00138.1_g00017.1, Sme2.5_00139.1_g00011.1,
Sme2.5_00140.1_g00013.1, Sme2.5_00142.1_g00001.1, Sme2.5_00142.1_g00005.1, Sme2.5_00147.1_g00005.1, Sme2.5_00147.1_g00007.1, Sme2.5_00147.1_g00017.1, Sme2.5_00147.1_g00019.1, Sme2.5_00148.1_g00003.1, Sme2.5_00148.1_g00005.1, Sme2.5_00149.1_g00006.1, Sme2.5_00151.1_g00007.1, Sme2.5_00151.1_g00008.1, Sme2.5_00152.1_g00006.1, Sme2.5_00152.1_g00016.1, Sme2.5_00152.1_g00017.1, Sme2.5_00153.1_g00009.1, Sme2.5_00158.1_g00011.1, Sme2.5_00161.1_g00027.1, Sme2.5_00163.1_g00019.1, Sme2.5_00167.1_g00001.1, Sme2.5_00167.1_g00013.1, Sme2.5_00168.1_g00011.1, Sme2.5_00169.1_g00002.1, Sme2.5_00169.1_g00011.1, Sme2.5_00170.1_g00002.1,
Sme2.5_00174.1_g00001.1, Sme2.5_00175.1_g00007.1, Sme2.5_00176.1_g00004.1, Sme2.5_00176.1_g00005.1, Sme2.5_00176.1_g00006.1, Sme2.5_00179.1_g00002.1, Sme2.5_00179.1_g00030.1, Sme2.5_00181.1_g00003.1, Sme2.5_00182.1_g00007.1, Sme2.5_00182.1_g00014.1, Sme2.5_00185.1_g00010.1, Sme2.5_00185.1_g00011.1, Sme2.5_00188.1_g00024.1, Sme2.5_00188.1_g00025.1, Sme2.5_00188.1_g00026.1, Sme2.5_00189.1_g00005.1, Sme2.5_00193.1_g00021.1, Sme2.5_00197.1_g00014.1, Sme2.5_00201.1_g00010.1, Sme2.5_00202.1_g00015.1, Sme2.5_00208.1_g00011.1, Sme2.5_00210.1_g00013.1, Sme2.5_00211.1_g00016.1, Sme2.5_00213.1_g00005.1, Sme2.5_00213.1_g00006.1,
Sme2.5_00214.1_g00008.1, Sme2.5_00217.1_g00017.1, Sme2.5_00217.1_g00018.1, Sme2.5_00219.1_g00010.1, Sme2.5_00219.1_g00016.1, Sme2.5_00222.1_g00019.1, Sme2.5_00222.1_g00021.1, Sme2.5_00223.1_g00002.1, Sme2.5_00225.1_g00020.1, Sme2.5_00225.1_g00026.1, Sme2.5_00226.1_g00004.1, Sme2.5_00226.1_g00011.1, Sme2.5_00230.1_g00002.1, Sme2.5_00234.1_g00001.1, Sme2.5_00235.1_g00014.1, Sme2.5_00236.1_g00005.1, Sme2.5_00236.1_g00015.1, Sme2.5_00236.1_g00022.1, Sme2.5_00237.1_g00011.1, Sme2.5_00239.1_g00022.1, Sme2.5_00240.1_g00012.1, Sme2.5_00240.1_g00013.1, Sme2.5_00242.1_g00002.1, Sme2.5_00243.1_g00004.1, Sme2.5_00243.1_g00005.1,
Sme2.5_00244.1_g00013.1, Sme2.5_00245.1_g00009.1, Sme2.5_00245.1_g00012.1, Sme2.5_00245.1_g00015.1, Sme2.5_00245.1_g00020.1, Sme2.5_00248.1_g00007.1, Sme2.5_00251.1_g00006.1, Sme2.5_00258.1_g00006.1, Sme2.5_00263.1_g00002.1, Sme2.5_00263.1_g00006.1, Sme2.5_00263.1_g00007.1, Sme2.5_00263.1_g00010.1, Sme2.5_00263.1_g00013.1, Sme2.5_00263.1_g00014.1, Sme2.5_00264.1_g00016.1, Sme2.5_00266.1_g00012.1, Sme2.5_00268.1_g00021.1, Sme2.5_00270.1_g00017.1, Sme2.5_00272.1_g00006.1, Sme2.5_00274.1_g00010.1, Sme2.5_00277.1_g00009.1, Sme2.5_00277.1_g00011.1, Sme2.5_00280.1_g00012.1, Sme2.5_00280.1_g00017.1, Sme2.5_00282.1_g00007.1,
Sme2.5_00287.1_g00009.1, Sme2.5_00288.1_g00016.1, Sme2.5_00291.1_g00002.1, Sme2.5_00294.1_g00001.1, Sme2.5_00298.1_g00014.1, Sme2.5_00299.1_g00006.1, Sme2.5_00301.1_g00008.1, Sme2.5_00301.1_g00013.1, Sme2.5_00302.1_g00005.1, Sme2.5_00302.1_g00007.1, Sme2.5_00303.1_g00013.1, Sme2.5_00304.1_g00009.1, Sme2.5_00304.1_g00016.1, Sme2.5_00305.1_g00002.1, Sme2.5_00307.1_g00012.1, Sme2.5_00307.1_g00018.1, Sme2.5_00307.1_g00022.1, Sme2.5_00309.1_g00008.1, Sme2.5_00309.1_g00011.1, Sme2.5_00310.1_g00003.1, Sme2.5_00314.1_g00001.1, Sme2.5_00315.1_g00012.1, Sme2.5_00316.1_g00013.1, Sme2.5_00318.1_g00006.1, Sme2.5_00319.1_g00015.1,
Sme2.5_00320.1_g00001.1, Sme2.5_00323.1_g00011.1, Sme2.5_00328.1_g00024.1, Sme2.5_00329.1_g00011.1, Sme2.5_00330.1_g00008.1, Sme2.5_00331.1_g00007.1, Sme2.5_00332.1_g00002.1, Sme2.5_00333.1_g00016.1, Sme2.5_00335.1_g00002.1, Sme2.5_00336.1_g00017.1, Sme2.5_00340.1_g00001.1, Sme2.5_00342.1_g00004.1, Sme2.5_00343.1_g00002.1, Sme2.5_00345.1_g00014.1, Sme2.5_00349.1_g00015.1, Sme2.5_00350.1_g00009.1, Sme2.5_00350.1_g00010.1, Sme2.5_00352.1_g00002.1, Sme2.5_00352.1_g00007.1, Sme2.5_00355.1_g00004.1, Sme2.5_00355.1_g00007.1, Sme2.5_00361.1_g00002.1, Sme2.5_00362.1_g00007.1, Sme2.5_00364.1_g00005.1, Sme2.5_00364.1_g00006.1,
Sme2.5_00369.1_g00003.1, Sme2.5_00370.1_g00010.1, Sme2.5_00370.1_g00027.1, Sme2.5_00371.1_g00009.1, Sme2.5_00378.1_g00014.1, Sme2.5_00378.1_g00024.1, Sme2.5_00379.1_g00012.1, Sme2.5_00382.1_g00013.1, Sme2.5_00382.1_g00014.1, Sme2.5_00382.1_g00019.1, Sme2.5_00386.1_g00008.1, Sme2.5_00387.1_g00009.1, Sme2.5_00392.1_g00011.1, Sme2.5_00393.1_g00002.1, Sme2.5_00394.1_g00005.1, Sme2.5_00398.1_g00030.1, Sme2.5_00400.1_g00017.1, Sme2.5_00406.1_g00003.1, Sme2.5_00406.1_g00011.1, Sme2.5_00411.1_g00001.1, Sme2.5_00412.1_g00013.1, Sme2.5_00412.1_g00014.1, Sme2.5_00413.1_g00003.1, Sme2.5_00416.1_g00008.1, Sme2.5_00417.1_g00010.1,
Sme2.5_00417.1_g00023.1, Sme2.5_00419.1_g00011.1, Sme2.5_00421.1_g00001.1, Sme2.5_00421.1_g00007.1, Sme2.5_00422.1_g00001.1, Sme2.5_00422.1_g00010.1, Sme2.5_00422.1_g00028.1, Sme2.5_00424.1_g00002.1, Sme2.5_00431.1_g00008.1, Sme2.5_00431.1_g00011.1, Sme2.5_00432.1_g00006.1, Sme2.5_00433.1_g00012.1, Sme2.5_00433.1_g00015.1, Sme2.5_00434.1_g00005.1, Sme2.5_00437.1_g00007.1, Sme2.5_00438.1_g00008.1, Sme2.5_00440.1_g00013.1, Sme2.5_00441.1_g00010.1, Sme2.5_00442.1_g00005.1, Sme2.5_00442.1_g00008.1, Sme2.5_00443.1_g00001.1, Sme2.5_00443.1_g00002.1, Sme2.5_00446.1_g00020.1, Sme2.5_00448.1_g00002.1, Sme2.5_00450.1_g00008.1,
Sme2.5_00452.1_g00011.1, Sme2.5_00454.1_g00011.1, Sme2.5_00454.1_g00012.1, Sme2.5_00455.1_g00012.1, Sme2.5_00456.1_g00005.1, Sme2.5_00456.1_g00010.1, Sme2.5_00457.1_g00012.1, Sme2.5_00458.1_g00008.1, Sme2.5_00458.1_g00015.1, Sme2.5_00461.1_g00010.1, Sme2.5_00464.1_g00001.1, Sme2.5_00467.1_g00005.1, Sme2.5_00475.1_g00010.1, Sme2.5_00476.1_g00001.1, Sme2.5_00479.1_g00004.1, Sme2.5_00480.1_g00004.1, Sme2.5_00487.1_g00011.1, Sme2.5_00488.1_g00007.1, Sme2.5_00489.1_g00011.1, Sme2.5_00491.1_g00007.1, Sme2.5_00492.1_g00011.1, Sme2.5_00495.1_g00012.1, Sme2.5_00499.1_g00018.1, Sme2.5_00504.1_g00003.1, Sme2.5_00508.1_g00006.1,
Sme2.5_00509.1_g00003.1, Sme2.5_00510.1_g00008.1, Sme2.5_00518.1_g00009.1, Sme2.5_00522.1_g00018.1, Sme2.5_00523.1_g00011.1, Sme2.5_00529.1_g00012.1, Sme2.5_00529.1_g00023.1, Sme2.5_00529.1_g00025.1, Sme2.5_00531.1_g00013.1, Sme2.5_00533.1_g00009.1, Sme2.5_00533.1_g00010.1, Sme2.5_00533.1_g00018.1, Sme2.5_00538.1_g00006.1, Sme2.5_00538.1_g00010.1, Sme2.5_00538.1_g00011.1, Sme2.5_00540.1_g00002.1, Sme2.5_00541.1_g00014.1, Sme2.5_00542.1_g00002.1, Sme2.5_00543.1_g00010.1, Sme2.5_00546.1_g00002.1, Sme2.5_00549.1_g00011.1, Sme2.5_00550.1_g00019.1, Sme2.5_00553.1_g00004.1, Sme2.5_00553.1_g00006.1, Sme2.5_00554.1_g00015.1,
Sme2.5_00559.1_g00007.1, Sme2.5_00560.1_g00006.1, Sme2.5_00561.1_g00003.1, Sme2.5_00564.1_g00006.1, Sme2.5_00566.1_g00004.1, Sme2.5_00567.1_g00007.1, Sme2.5_00568.1_g00006.1, Sme2.5_00572.1_g00013.1, Sme2.5_00577.1_g00003.1, Sme2.5_00577.1_g00005.1, Sme2.5_00578.1_g00014.1, Sme2.5_00579.1_g00005.1, Sme2.5_00581.1_g00003.1, Sme2.5_00581.1_g00010.1, Sme2.5_00583.1_g00003.1, Sme2.5_00587.1_g00013.1, Sme2.5_00589.1_g00008.1, Sme2.5_00589.1_g00011.1, Sme2.5_00591.1_g00009.1, Sme2.5_00594.1_g00013.1, Sme2.5_00596.1_g00010.1, Sme2.5_00601.1_g00006.1, Sme2.5_00601.1_g00015.1, Sme2.5_00601.1_g00017.1, Sme2.5_00604.1_g00007.1,
Sme2.5_00606.1_g00013.1, Sme2.5_00609.1_g00005.1, Sme2.5_00609.1_g00006.1, Sme2.5_00612.1_g00005.1, Sme2.5_00614.1_g00003.1, Sme2.5_00616.1_g00002.1, Sme2.5_00616.1_g00009.1, Sme2.5_00619.1_g00005.1, Sme2.5_00621.1_g00006.1, Sme2.5_00622.1_g00003.1, Sme2.5_00623.1_g00003.1, Sme2.5_00623.1_g00010.1, Sme2.5_00627.1_g00006.1, Sme2.5_00627.1_g00010.1, Sme2.5_00631.1_g00012.1, Sme2.5_00636.1_g00001.1, Sme2.5_00637.1_g00002.1, Sme2.5_00646.1_g00004.1, Sme2.5_00646.1_g00015.1, Sme2.5_00647.1_g00001.1, Sme2.5_00651.1_g00009.1, Sme2.5_00651.1_g00013.1, Sme2.5_00654.1_g00009.1, Sme2.5_00656.1_g00014.1, Sme2.5_00661.1_g00014.1,
Sme2.5_00662.1_g00007.1, Sme2.5_00664.1_g00006.1, Sme2.5_00672.1_g00006.1, Sme2.5_00673.1_g00004.1, Sme2.5_00674.1_g00008.1, Sme2.5_00674.1_g00013.1, Sme2.5_00675.1_g00014.1, Sme2.5_00676.1_g00001.1, Sme2.5_00677.1_g00008.1, Sme2.5_00677.1_g00010.1, Sme2.5_00677.1_g00013.1, Sme2.5_00678.1_g00017.1, Sme2.5_00680.1_g00003.1, Sme2.5_00682.1_g00013.1, Sme2.5_00683.1_g00011.1, Sme2.5_00687.1_g00021.1, Sme2.5_00689.1_g00018.1, Sme2.5_00690.1_g00019.1, Sme2.5_00691.1_g00004.1, Sme2.5_00691.1_g00009.1, Sme2.5_00692.1_g00008.1, Sme2.5_00693.1_g00001.1, Sme2.5_00695.1_g00005.1, Sme2.5_00707.1_g00006.1, Sme2.5_00707.1_g00008.1,
Sme2.5_00716.1_g00007.1, Sme2.5_00724.1_g00006.1, Sme2.5_00726.1_g00009.1, Sme2.5_00726.1_g00020.1, Sme2.5_00729.1_g00009.1, Sme2.5_00733.1_g00003.1, Sme2.5_00737.1_g00003.1, Sme2.5_00737.1_g00005.1, Sme2.5_00739.1_g00010.1, Sme2.5_00747.1_g00004.1, Sme2.5_00750.1_g00007.1, Sme2.5_00752.1_g00002.1, Sme2.5_00757.1_g00002.1, Sme2.5_00761.1_g00004.1, Sme2.5_00761.1_g00006.1, Sme2.5_00761.1_g00013.1, Sme2.5_00764.1_g00007.1, Sme2.5_00765.1_g00007.1, Sme2.5_00771.1_g00004.1, Sme2.5_00771.1_g00005.1, Sme2.5_00771.1_g00007.1, Sme2.5_00772.1_g00001.1, Sme2.5_00776.1_g00002.1, Sme2.5_00776.1_g00012.1, Sme2.5_00778.1_g00001.1,
Sme2.5_00779.1_g00007.1, Sme2.5_00780.1_g00007.1, Sme2.5_00782.1_g00007.1, Sme2.5_00783.1_g00001.1, Sme2.5_00789.1_g00014.1, Sme2.5_00790.1_g00006.1, Sme2.5_00792.1_g00004.1, Sme2.5_00793.1_g00001.1, Sme2.5_00794.1_g00002.1, Sme2.5_00796.1_g00001.1, Sme2.5_00797.1_g00005.1, Sme2.5_00798.1_g00008.1, Sme2.5_00800.1_g00011.1, Sme2.5_00804.1_g00016.1, Sme2.5_00806.1_g00010.1, Sme2.5_00812.1_g00007.1, Sme2.5_00815.1_g00005.1, Sme2.5_00815.1_g00009.1, Sme2.5_00818.1_g00009.1, Sme2.5_00821.1_g00007.1, Sme2.5_00826.1_g00006.1, Sme2.5_00835.1_g00013.1, Sme2.5_00839.1_g00003.1, Sme2.5_00840.1_g00007.1, Sme2.5_00840.1_g00008.1,
Sme2.5_00841.1_g00002.1, Sme2.5_00841.1_g00013.1, Sme2.5_00846.1_g00004.1, Sme2.5_00850.1_g00003.1, Sme2.5_00851.1_g00014.1, Sme2.5_00852.1_g00002.1, Sme2.5_00852.1_g00003.1, Sme2.5_00853.1_g00004.1, Sme2.5_00855.1_g00003.1, Sme2.5_00858.1_g00005.1, Sme2.5_00861.1_g00006.1, Sme2.5_00861.1_g00014.1, Sme2.5_00864.1_g00006.1, Sme2.5_00864.1_g00008.1, Sme2.5_00866.1_g00002.1, Sme2.5_00866.1_g00017.1, Sme2.5_00870.1_g00016.1, Sme2.5_00876.1_g00001.1, Sme2.5_00877.1_g00011.1, Sme2.5_00889.1_g00012.1, Sme2.5_00889.1_g00019.1, Sme2.5_00899.1_g00006.1, Sme2.5_00900.1_g00005.1, Sme2.5_00900.1_g00013.1, Sme2.5_00904.1_g00009.1,
Sme2.5_00904.1_g00010.1, Sme2.5_00907.1_g00004.1, Sme2.5_00908.1_g00002.1, Sme2.5_00916.1_g00006.1, Sme2.5_00917.1_g00005.1, Sme2.5_00919.1_g00006.1, Sme2.5_00919.1_g00009.1, Sme2.5_00924.1_g00007.1, Sme2.5_00931.1_g00015.1, Sme2.5_00932.1_g00011.1, Sme2.5_00935.1_g00004.1, Sme2.5_00941.1_g00004.1, Sme2.5_00942.1_g00007.1, Sme2.5_00943.1_g00005.1, Sme2.5_00946.1_g00008.1, Sme2.5_00947.1_g00002.1, Sme2.5_00948.1_g00012.1, Sme2.5_00950.1_g00004.1, Sme2.5_00953.1_g00004.1, Sme2.5_00955.1_g00004.1, Sme2.5_00957.1_g00004.1, Sme2.5_00960.1_g00013.1, Sme2.5_00962.1_g00011.1, Sme2.5_00964.1_g00003.1, Sme2.5_00967.1_g00001.1,
Sme2.5_00970.1_g00011.1, Sme2.5_00970.1_g00012.1, Sme2.5_00971.1_g00011.1, Sme2.5_00979.1_g00008.1, Sme2.5_00979.1_g00015.1, Sme2.5_00980.1_g00002.1, Sme2.5_00981.1_g00005.1, Sme2.5_00981.1_g00006.1, Sme2.5_00988.1_g00003.1, Sme2.5_00997.1_g00002.1, Sme2.5_01003.1_g00002.1, Sme2.5_01004.1_g00002.1, Sme2.5_01004.1_g00003.1, Sme2.5_01007.1_g00003.1, Sme2.5_01007.1_g00017.1, Sme2.5_01012.1_g00003.1, Sme2.5_01013.1_g00007.1, Sme2.5_01019.1_g00003.1, Sme2.5_01027.1_g00008.1, Sme2.5_01028.1_g00002.1, Sme2.5_01030.1_g00015.1, Sme2.5_01033.1_g00007.1, Sme2.5_01034.1_g00012.1, Sme2.5_01037.1_g00003.1, Sme2.5_01040.1_g00006.1,
Sme2.5_01044.1_g00007.1, Sme2.5_01046.1_g00011.1, Sme2.5_01046.1_g00012.1, Sme2.5_01047.1_g00002.1, Sme2.5_01050.1_g00003.1, Sme2.5_01051.1_g00003.1, Sme2.5_01054.1_g00005.1, Sme2.5_01054.1_g00017.1, Sme2.5_01054.1_g00018.1, Sme2.5_01062.1_g00012.1, Sme2.5_01063.1_g00013.1, Sme2.5_01068.1_g00002.1, Sme2.5_01069.1_g00014.1, Sme2.5_01069.1_g00015.1, Sme2.5_01071.1_g00012.1, Sme2.5_01073.1_g00012.1, Sme2.5_01074.1_g00001.1, Sme2.5_01074.1_g00010.1, Sme2.5_01074.1_g00011.1, Sme2.5_01078.1_g00018.1, Sme2.5_01080.1_g00006.1, Sme2.5_01083.1_g00006.1, Sme2.5_01083.1_g00007.1, Sme2.5_01083.1_g00010.1, Sme2.5_01084.1_g00005.1,
Sme2.5_01087.1_g00002.1, Sme2.5_01089.1_g00002.1, Sme2.5_01090.1_g00011.1, Sme2.5_01098.1_g00007.1, Sme2.5_01098.1_g00012.1, Sme2.5_01107.1_g00011.1, Sme2.5_01108.1_g00001.1, Sme2.5_01119.1_g00005.1, Sme2.5_01122.1_g00001.1, Sme2.5_01124.1_g00006.1, Sme2.5_01125.1_g00010.1, Sme2.5_01140.1_g00014.1, Sme2.5_01142.1_g00018.1, Sme2.5_01143.1_g00009.1, Sme2.5_01148.1_g00006.1, Sme2.5_01151.1_g00002.1, Sme2.5_01157.1_g00002.1, Sme2.5_01157.1_g00008.1, Sme2.5_01158.1_g00001.1, Sme2.5_01158.1_g00014.1, Sme2.5_01159.1_g00005.1, Sme2.5_01159.1_g00009.1, Sme2.5_01163.1_g00004.1, Sme2.5_01163.1_g00006.1, Sme2.5_01170.1_g00010.1,
Sme2.5_01173.1_g00008.1, Sme2.5_01173.1_g00012.1, Sme2.5_01176.1_g00012.1, Sme2.5_01177.1_g00003.1, Sme2.5_01177.1_g00009.1, Sme2.5_01181.1_g00002.1, Sme2.5_01181.1_g00003.1, Sme2.5_01188.1_g00001.1, Sme2.5_01188.1_g00002.1, Sme2.5_01188.1_g00005.1, Sme2.5_01192.1_g00003.1, Sme2.5_01194.1_g00003.1, Sme2.5_01199.1_g00008.1, Sme2.5_01202.1_g00001.1, Sme2.5_01204.1_g00003.1, Sme2.5_01204.1_g00006.1, Sme2.5_01211.1_g00001.1, Sme2.5_01215.1_g00009.1, Sme2.5_01215.1_g00010.1, Sme2.5_01216.1_g00012.1, Sme2.5_01216.1_g00014.1, Sme2.5_01216.1_g00020.1, Sme2.5_01222.1_g00009.1, Sme2.5_01225.1_g00003.1, Sme2.5_01225.1_g00005.1,
Sme2.5_01225.1_g00006.1, Sme2.5_01226.1_g00006.1, Sme2.5_01227.1_g00009.1, Sme2.5_01233.1_g00003.1, Sme2.5_01239.1_g00002.1, Sme2.5_01246.1_g00009.1, Sme2.5_01247.1_g00007.1, Sme2.5_01248.1_g00007.1, Sme2.5_01248.1_g00009.1, Sme2.5_01262.1_g00005.1, Sme2.5_01263.1_g00010.1, Sme2.5_01269.1_g00001.1, Sme2.5_01269.1_g00004.1, Sme2.5_01269.1_g00005.1, Sme2.5_01272.1_g00005.1, Sme2.5_01272.1_g00006.1, Sme2.5_01276.1_g00008.1, Sme2.5_01281.1_g00004.1, Sme2.5_01281.1_g00005.1, Sme2.5_01281.1_g00010.1, Sme2.5_01282.1_g00005.1, Sme2.5_01284.1_g00010.1, Sme2.5_01284.1_g00011.1, Sme2.5_01291.1_g00004.1, Sme2.5_01292.1_g00007.1,
Sme2.5_01295.1_g00003.1, Sme2.5_01295.1_g00012.1, Sme2.5_01298.1_g00005.1, Sme2.5_01302.1_g00006.1, Sme2.5_01304.1_g00007.1, Sme2.5_01306.1_g00007.1, Sme2.5_01307.1_g00005.1, Sme2.5_01308.1_g00003.1, Sme2.5_01310.1_g00003.1, Sme2.5_01310.1_g00007.1, Sme2.5_01320.1_g00003.1, Sme2.5_01321.1_g00008.1, Sme2.5_01322.1_g00006.1, Sme2.5_01325.1_g00007.1, Sme2.5_01326.1_g00003.1, Sme2.5_01326.1_g00006.1, Sme2.5_01326.1_g00008.1, Sme2.5_01330.1_g00006.1, Sme2.5_01330.1_g00010.1, Sme2.5_01332.1_g00006.1, Sme2.5_01348.1_g00014.1, Sme2.5_01350.1_g00006.1, Sme2.5_01362.1_g00010.1, Sme2.5_01364.1_g00005.1, Sme2.5_01365.1_g00010.1,
Sme2.5_01365.1_g00011.1, Sme2.5_01366.1_g00004.1, Sme2.5_01367.1_g00001.1, Sme2.5_01373.1_g00007.1, Sme2.5_01378.1_g00002.1, Sme2.5_01381.1_g00012.1, Sme2.5_01383.1_g00007.1, Sme2.5_01385.1_g00004.1, Sme2.5_01385.1_g00009.1, Sme2.5_01385.1_g00010.1, Sme2.5_01386.1_g00004.1, Sme2.5_01386.1_g00006.1, Sme2.5_01386.1_g00007.1, Sme2.5_01392.1_g00012.1, Sme2.5_01396.1_g00004.1, Sme2.5_01412.1_g00003.1, Sme2.5_01417.1_g00010.1, Sme2.5_01424.1_g00005.1, Sme2.5_01427.1_g00003.1, Sme2.5_01427.1_g00005.1, Sme2.5_01427.1_g00007.1, Sme2.5_01428.1_g00005.1, Sme2.5_01441.1_g00007.1, Sme2.5_01442.1_g00009.1, Sme2.5_01446.1_g00002.1,
Sme2.5_01448.1_g00010.1, Sme2.5_01449.1_g00003.1, Sme2.5_01460.1_g00005.1, Sme2.5_01461.1_g00003.1, Sme2.5_01464.1_g00001.1, Sme2.5_01465.1_g00012.1, Sme2.5_01473.1_g00005.1, Sme2.5_01477.1_g00007.1, Sme2.5_01479.1_g00008.1, Sme2.5_01481.1_g00007.1, Sme2.5_01483.1_g00001.1, Sme2.5_01487.1_g00001.1, Sme2.5_01497.1_g00012.1, Sme2.5_01505.1_g00009.1, Sme2.5_01507.1_g00003.1, Sme2.5_01509.1_g00006.1, Sme2.5_01509.1_g00013.1, Sme2.5_01510.1_g00004.1, Sme2.5_01512.1_g00007.1, Sme2.5_01513.1_g00003.1, Sme2.5_01519.1_g00001.1, Sme2.5_01520.1_g00003.1, Sme2.5_01528.1_g00003.1, Sme2.5_01534.1_g00002.1, Sme2.5_01534.1_g00009.1,
Sme2.5_01536.1_g00006.1, Sme2.5_01540.1_g00006.1, Sme2.5_01542.1_g00011.1, Sme2.5_01550.1_g00001.1, Sme2.5_01560.1_g00002.1, Sme2.5_01565.1_g00007.1, Sme2.5_01567.1_g00006.1, Sme2.5_01569.1_g00001.1, Sme2.5_01572.1_g00001.1, Sme2.5_01573.1_g00014.1, Sme2.5_01574.1_g00004.1, Sme2.5_01574.1_g00005.1, Sme2.5_01581.1_g00004.1, Sme2.5_01583.1_g00001.1, Sme2.5_01583.1_g00012.1, Sme2.5_01585.1_g00006.1, Sme2.5_01589.1_g00002.1, Sme2.5_01589.1_g00005.1, Sme2.5_01593.1_g00005.1, Sme2.5_01595.1_g00002.1, Sme2.5_01597.1_g00006.1, Sme2.5_01599.1_g00001.1, Sme2.5_01599.1_g00002.1, Sme2.5_01603.1_g00003.1, Sme2.5_01607.1_g00007.1,
Sme2.5_01609.1_g00004.1, Sme2.5_01610.1_g00007.1, Sme2.5_01612.1_g00004.1, Sme2.5_01613.1_g00005.1, Sme2.5_01614.1_g00007.1, Sme2.5_01616.1_g00005.1, Sme2.5_01621.1_g00001.1, Sme2.5_01627.1_g00004.1, Sme2.5_01631.1_g00007.1, Sme2.5_01634.1_g00008.1, Sme2.5_01636.1_g00009.1, Sme2.5_01653.1_g00003.1, Sme2.5_01655.1_g00002.1, Sme2.5_01656.1_g00007.1, Sme2.5_01659.1_g00011.1, Sme2.5_01659.1_g00015.1, Sme2.5_01660.1_g00005.1, Sme2.5_01660.1_g00012.1, Sme2.5_01662.1_g00010.1, Sme2.5_01665.1_g00004.1, Sme2.5_01665.1_g00008.1, Sme2.5_01665.1_g00009.1, Sme2.5_01668.1_g00006.1, Sme2.5_01671.1_g00007.1, Sme2.5_01675.1_g00001.1,
Sme2.5_01675.1_g00002.1, Sme2.5_01676.1_g00005.1, Sme2.5_01680.1_g00004.1, Sme2.5_01684.1_g00013.1, Sme2.5_01687.1_g00006.1, Sme2.5_01689.1_g00006.1, Sme2.5_01691.1_g00005.1, Sme2.5_01695.1_g00008.1, Sme2.5_01700.1_g00006.1, Sme2.5_01702.1_g00003.1, Sme2.5_01710.1_g00010.1, Sme2.5_01711.1_g00001.1, Sme2.5_01715.1_g00009.1, Sme2.5_01716.1_g00008.1, Sme2.5_01717.1_g00007.1, Sme2.5_01721.1_g00007.1, Sme2.5_01725.1_g00007.1, Sme2.5_01726.1_g00007.1, Sme2.5_01726.1_g00008.1, Sme2.5_01731.1_g00010.1, Sme2.5_01731.1_g00011.1, Sme2.5_01746.1_g00001.1, Sme2.5_01746.1_g00003.1, Sme2.5_01747.1_g00006.1, Sme2.5_01749.1_g00006.1,
Sme2.5_01749.1_g00010.1, Sme2.5_01751.1_g00002.1, Sme2.5_01751.1_g00005.1, Sme2.5_01753.1_g00008.1, Sme2.5_01757.1_g00002.1, Sme2.5_01758.1_g00009.1, Sme2.5_01770.1_g00003.1, Sme2.5_01772.1_g00004.1, Sme2.5_01780.1_g00001.1, Sme2.5_01783.1_g00002.1, Sme2.5_01785.1_g00011.1, Sme2.5_01787.1_g00005.1, Sme2.5_01793.1_g00010.1, Sme2.5_01795.1_g00007.1, Sme2.5_01798.1_g00005.1, Sme2.5_01798.1_g00011.1, Sme2.5_01801.1_g00005.1, Sme2.5_01801.1_g00013.1, Sme2.5_01804.1_g00008.1, Sme2.5_01805.1_g00006.1, Sme2.5_01806.1_g00004.1, Sme2.5_01810.1_g00009.1, Sme2.5_01811.1_g00004.1, Sme2.5_01811.1_g00017.1, Sme2.5_01812.1_g00008.1,
Sme2.5_01817.1_g00009.1, Sme2.5_01817.1_g00013.1, Sme2.5_01821.1_g00011.1, Sme2.5_01825.1_g00005.1, Sme2.5_01829.1_g00004.1, Sme2.5_01830.1_g00002.1, Sme2.5_01839.1_g00002.1, Sme2.5_01839.1_g00005.1, Sme2.5_01840.1_g00003.1, Sme2.5_01844.1_g00002.1, Sme2.5_01844.1_g00003.1, Sme2.5_01844.1_g00005.1, Sme2.5_01845.1_g00004.1, Sme2.5_01847.1_g00008.1, Sme2.5_01850.1_g00011.1, Sme2.5_01858.1_g00009.1, Sme2.5_01859.1_g00002.1, Sme2.5_01869.1_g00002.1, Sme2.5_01872.1_g00007.1, Sme2.5_01872.1_g00008.1, Sme2.5_01873.1_g00002.1, Sme2.5_01876.1_g00002.1, Sme2.5_01876.1_g00003.1, Sme2.5_01882.1_g00008.1, Sme2.5_01884.1_g00011.1,
Sme2.5_01885.1_g00004.1, Sme2.5_01892.1_g00003.1, Sme2.5_01899.1_g00012.1, Sme2.5_01901.1_g00007.1, Sme2.5_01902.1_g00006.1, Sme2.5_01902.1_g00008.1, Sme2.5_01904.1_g00006.1, Sme2.5_01905.1_g00005.1, Sme2.5_01906.1_g00002.1, Sme2.5_01907.1_g00002.1, Sme2.5_01915.1_g00004.1, Sme2.5_01916.1_g00010.1, Sme2.5_01919.1_g00002.1, Sme2.5_01922.1_g00002.1, Sme2.5_01927.1_g00002.1, Sme2.5_01928.1_g00001.1, Sme2.5_01928.1_g00013.1, Sme2.5_01930.1_g00009.1, Sme2.5_01932.1_g00006.1, Sme2.5_01935.1_g00005.1, Sme2.5_01943.1_g00011.1, Sme2.5_01950.1_g00004.1, Sme2.5_01950.1_g00012.1, Sme2.5_01950.1_g00013.1, Sme2.5_01956.1_g00002.1,
Sme2.5_01956.1_g00006.1, Sme2.5_01959.1_g00004.1, Sme2.5_01964.1_g00003.1, Sme2.5_01973.1_g00002.1, Sme2.5_01979.1_g00001.1, Sme2.5_01980.1_g00016.1, Sme2.5_01981.1_g00014.1, Sme2.5_01991.1_g00002.1, Sme2.5_01991.1_g00007.1, Sme2.5_01993.1_g00006.1, Sme2.5_02000.1_g00008.1, Sme2.5_02001.1_g00014.1, Sme2.5_02007.1_g00011.1, Sme2.5_02009.1_g00003.1, Sme2.5_02011.1_g00006.1, Sme2.5_02011.1_g00007.1, Sme2.5_02013.1_g00010.1, Sme2.5_02015.1_g00008.1, Sme2.5_02015.1_g00012.1, Sme2.5_02017.1_g00012.1, Sme2.5_02023.1_g00002.1, Sme2.5_02025.1_g00002.1, Sme2.5_02025.1_g00007.1, Sme2.5_02029.1_g00007.1, Sme2.5_02037.1_g00004.1,
Sme2.5_02037.1_g00005.1, Sme2.5_02037.1_g00008.1, Sme2.5_02038.1_g00004.1, Sme2.5_02041.1_g00007.1, Sme2.5_02042.1_g00006.1, Sme2.5_02043.1_g00008.1, Sme2.5_02044.1_g00009.1, Sme2.5_02046.1_g00004.1, Sme2.5_02049.1_g00001.1, Sme2.5_02050.1_g00009.1, Sme2.5_02051.1_g00007.1, Sme2.5_02055.1_g00008.1, Sme2.5_02057.1_g00001.1, Sme2.5_02069.1_g00002.1, Sme2.5_02074.1_g00007.1, Sme2.5_02075.1_g00004.1, Sme2.5_02078.1_g00001.1, Sme2.5_02079.1_g00008.1, Sme2.5_02080.1_g00001.1, Sme2.5_02081.1_g00004.1, Sme2.5_02084.1_g00007.1, Sme2.5_02085.1_g00008.1, Sme2.5_02090.1_g00006.1, Sme2.5_02090.1_g00010.1, Sme2.5_02101.1_g00007.1
